Phagosome - Pseudocercospora fijiensis
KEGG pathway pfj04145
Organism: Pseudocercospora fijiensis (Eukaryotes > Fungi > Ascomycetes > Dothideomycetes)
Derived from the reference map by orthology, which does not show that the pathway is active here.
Class: Cellular Processes > Transport and catabolism

Phagocytosis is the process of taking in relatively large particles by a cell, and is a central mechanism in the tissue remodeling, inflammation, and defense against infectious agents. A phagosome is formed when the specific receptors on the phagocyte surface recognize ligands on the particle surface. After formation, nascent phagosomes progressively acquire digestive characteristics. This maturation of phagosomes involves regulated interaction with the other membrane organelles, including recycling endosomes, late endosomes and lysosomes. The fusion of phagosomes and lysosomes releases toxic products that kill most bacteria and degrade them into fragments. However, some bacteria have strategies to escape the bactericidal mechanisms associated with phagocytosis and survive within host phagocytes.

## Interactions and regulation (reference wiring, genes placed by orthology)
* Key: -> activation, -| inhibition, => induced expression, =| repressed expression, --- binding, -+- dissociation, ..> indirect effect, -/- lost interaction, ... state change.
* MYCFIDRAFT_70384 [RAB5B] --- MYCFIDRAFT_214605 [PIK3C3]
* the complex of MYCFIDRAFT_87852 [DYNC1H]/MYCFIDRAFT_54569 [DYNC1I]/MYCFIDRAFT_174053 [DYNC1LI] + MYCFIDRAFT_61188 [RAB7A] --- the complex of MYCFIDRAFT_60882 [TUBA] + MYCFIDRAFT_54941 [TUBB]
* MYCFIDRAFT_60882 [TUBA] --- MYCFIDRAFT_54941 [TUBB]

## Genes
* MYCFIDRAFT_35055: hypothetical protein [K08492]
* MYCFIDRAFT_54059: hypothetical protein [K08517]
* MYCFIDRAFT_13044: hypothetical protein [K20131]
* MYCFIDRAFT_70384: hypothetical protein [K07888, K07889]
* MYCFIDRAFT_214605: hypothetical protein [K00914; EC 2.7.1.137]
* MYCFIDRAFT_150005: vacuolar protein sorting-associated protein 27 [K12182]
* MYCFIDRAFT_57218: hypothetical protein [K02145; EC 7.1.2.2]
* MYCFIDRAFT_71317: hypothetical protein [K02147]
* MYCFIDRAFT_89037: hypothetical protein [K02148]
* MYCFIDRAFT_64329: hypothetical protein [K02149]
* MYCFIDRAFT_49067: hypothetical protein [K02150]
* MYCFIDRAFT_71916: hypothetical protein [K02151]
* MYCFIDRAFT_80288: hypothetical protein [K02152]
* MYCFIDRAFT_37797: hypothetical protein [K02153]
* MYCFIDRAFT_59973: hypothetical protein [K02154]
* MYCFIDRAFT_188453: hypothetical protein [K02146]
* MYCFIDRAFT_185838: hypothetical protein [K02144]
* MYCFIDRAFT_182334: hypothetical protein [K02155]
* MYCFIDRAFT_200673: hypothetical protein [K02155]
* MYCFIDRAFT_71197: hypothetical protein [K02155]
* MYCFIDRAFT_71071: hypothetical protein [K03661]
* MYCFIDRAFT_11753: hypothetical protein [K20195]
* MYCFIDRAFT_61188: hypothetical protein [K07897; EC 3.6.5.2]
* MYCFIDRAFT_87852: hypothetical protein [K10413]
* MYCFIDRAFT_54569: hypothetical protein [K10415]
* MYCFIDRAFT_174053: hypothetical protein [K10416]
* MYCFIDRAFT_81734: hypothetical protein [K10418]
* MYCFIDRAFT_75475: hypothetical protein [K10419]
* MYCFIDRAFT_213783: hypothetical protein [K04648]
* MYCFIDRAFT_150161: hypothetical protein [K10426]
* MYCFIDRAFT_25378: hypothetical protein [K10427]
* MYCFIDRAFT_101601: hypothetical protein [K10428]
* MYCFIDRAFT_65790: hypothetical protein [K16575]
* MYCFIDRAFT_60882: hypothetical protein [K07374]
* MYCFIDRAFT_54941: tubulin beta chain [K07375]
* MYCFIDRAFT_26523: hypothetical protein [K20183]
* MYCFIDRAFT_51685: hypothetical protein [K20179]
* MYCFIDRAFT_33959: hypothetical protein [K20184]
* MYCFIDRAFT_60175: hypothetical protein [K20180]
* MYCFIDRAFT_32864: hypothetical protein [K20181]
* MYCFIDRAFT_81243: hypothetical protein [K20182]
* MYCFIDRAFT_206383: 1-phosphatidylinositol-3-phosphate 5-kinase [K00921; EC 2.7.1.150]
* MYCFIDRAFT_120272: cation-independent mannose-6-phosphate receptor CI-MPR [K10089]
* MYCFIDRAFT_76446: hypothetical protein [K01379; EC 3.4.23.5]
* MYCFIDRAFT_126231: hypothetical protein [K10956]
* MYCFIDRAFT_45275: hypothetical protein [K07342]
* MYCFIDRAFT_50886: hypothetical protein [K08054]
* MYCFIDRAFT_49571: hypothetical protein [K04392]
* MYCFIDRAFT_156795: beclin 1 [K08334]
* MYCFIDRAFT_116132: hypothetical protein [K21249]
* MYCFIDRAFT_72353: hypothetical protein [K08341]
* MYCFIDRAFT_191078: hypothetical protein [K08342; EC 3.4.22.-]
* MYCFIDRAFT_31463: hypothetical protein [K08339]
* MYCFIDRAFT_128222: hypothetical protein [K08336]
* MYCFIDRAFT_49286: hypothetical protein [K08337]
* MYCFIDRAFT_119622: hypothetical protein [K08343]
* MYCFIDRAFT_80797: hypothetical protein [K08515]
* MYCFIDRAFT_122202: hypothetical protein [K22644]
